730.57 (emmamglass/PATHGENN): Biotin metabolism
Organism: Pseudactinobacillus ducreyi
7 reactions and 8 genes.
The model file names no subsystems; reactions are grouped by the subsystem or pathway that their identifiers have in BiGG, VMH, KEGG or MetaCyc, so a group may be only a fragment of its pathway.
The model names genes by KEGG entries, such as hdu:HD_1684. These are probably homologs, not this organism's own genes.

1. 6-Carboxyhexanoyl-Coa:L-Alanine C-Carboxyhexanoyltransferase (Decarboxylating) (rxn02297_c), EC 2.3.1.47
   Pimeloyl-CoA + L-Alanine + H+ <-> 8-Amino-7-oxononanoate + CoA + CO2  (cytosol)
   Genes: hdu:HD_1684

2. 7,8-diaminonanoate transaminase (rxn27779_c), EC 2.6.1.62
   S-Adenosyl-L-methionine + 8-Amino-7-oxononanoate <-> S-Adenosyl-4-methylthio-2-oxobutanoate + 7-8-Diaminononanoate  (cytosol)
   Genes: hdu:HD_1685

3. 7,8-Diaminononanoate:carbon-dioxide cyclo-ligase (rxn27785_c), EC 6.3.3.3
   7-8-Diaminononanoate + ATP + CO2 -> Dethiobiotin + ADP + Phosphate + 3 H+  (cytosol)
   Genes: hdu:HD_1480 or hdu:HD_1680

4. Biotin:CoA ligase (AMP-forming) (rxn00792_c), EC 6.2.1.11, 6.3.4.10, 6.3.4.11
   BIOT + ATP -> Biotinyl-5-AMP + PPi  (cytosol)
   Genes: hdu:HD_0082

5. Biotinyl-5'-AMP:apo-[carboxylase] ligase (AMP-forming) (rxn06864_c), EC 6.3.4.10, 6.3.4.11, 6.3.4.15
   Apo-[carboxylase] + Biotinyl-5-AMP <-> AMP + 2 H+ + Holo-[carboxylase]  (cytosol)
   Genes: hdu:HD_0082

6. Pimelyl-[Acyl-Carrier Protein] Methyl Ester Hydrolase (rxn16573_c), EC 3.1.1.85
   O-[S-(6-methoxycarbonylhexanoyl)pantetheine-4'-phosphoryl]-L-serine(1-) residue + H2O <-> 7-Hydroxy-7-oxoheptanoyl-[acyl-carrier protein] + Methanol  (cytosol)
   Genes: hdu:HD_1682

7. S-Adenosyl-L-Methionine:Malonyl-Coa O-Methyltransferase (rxn16385_c), EC 2.1.1.197
   S-Adenosyl-L-methionine + Malonyl-CoA <-> Malonyl-CoA methyl ester + S-Adenosyl-homocysteine  (cytosol)
   Genes: hdu:HD_1681 or xca:xcc-b100_2581

Genes: hdu:HD_1480, hdu:HD_1680, hdu:HD_1684, hdu:HD_0082, hdu:HD_1682, hdu:HD_1681, xca:xcc-b100_2581, hdu:HD_1685